Ppm1l
Organism: Mus musculus (translated from human by orthology)
Identifier: Q8BHN0
Protein name: Protein phosphatase 1L

Regulation collected from pathway and interaction resources:
Map3k7 (Mitogen-activated protein kinase kinase kinase 7) acts on Ppm1l [HPRD, PhosphoPoint; PMID 12556533]
Signalling regulators without a cited paper, each activates Ppm1l: Osbp [Wang]
Foxp3 (Forkhead box protein P3) regulates transcription of Ppm1l [HTRIdb; PMID 20554955]